# alpha-Linolenic acid metabolism - Corynebacterium xerosis
KEGG pathway cxe00592
Organism: Corynebacterium xerosis (Prokaryotes > Bacteria > Actinomycetota > Corynebacterium)
Genes are placed on KEGG's reference pathway by orthology. The organism may not use every step.
Only part of this genome's gene assignments is listed here.
Class: Metabolism > Lipid metabolism

Reactions:
  OPC8-CoA => trans-2-Enoyl-OPC8-CoA. OPC8-CoA + FAD <=> trans-2-Enoyl-OPC8-CoA + FADH2 (R07888, EC 1.3.3.6). Catalysed by acyl-CoA oxidase: FOB82_05775.
  OPC6-CoA => trans-2-Enoyl-OPC6-CoA. OPC6-CoA + FAD <=> trans-2-Enoyl-OPC6-CoA + FADH2 (R07892, EC 1.3.3.6). Catalysed by acyl-CoA oxidase: FOB82_05775.
  OPC4-CoA => trans-2-Enoyl-OPC4-CoA. OPC4-CoA + FAD <=> trans-2-Enoyl-OPC4-CoA + FADH2 (R07896, EC 1.3.3.6). Catalysed by acyl-CoA oxidase: FOB82_05775.
